Organism: Arabidopsis lyrata

Inferred computationally, by protein orthology, from the curated rice pathway; names of forms and residue numbers follow that pathway's proteins.

Steps in order:

Step 1. Xylose isomerase
D-xylose => D-xylulose
Takes place in: cytosol
Catalyst: LOC9302296, xylose isomerase activity (EC 5.3.1.5)
Where:
  D-xylose = aldehydo-D-xylose
Next: step 2

Step 2. Xylulokinase
ATP + D-xylulose => ADP + D-xylulose 5-phosphate + H+
Takes place in: cytosol
Catalyst: LOC9301823, D-xylulokinase activity (EC 2.7.1.17)

Members (2): LOC9301823, LOC9302296

These steps make up the pathway: Xylose degradation
Plant Reactome R-ALY-1119451

Part of: Carbohydrate metabolism